Citric acid cycle in Eggerthella lenta 11C
Subsystem of AGORA2 Eggerthella lenta 11C, a genome-scale metabolic model of Eggerthella lenta 11C, version 2.01. It holds 15 reactions and 102 genes.

1. aconitase (half-reaction A, Citrate hydro-lyase), EC 4.2.1.3
   Citrate <-> cis-Aconitate + Water  (cytosol)
   Genes: unknown gene and (Eggerthella_lenta_11C.CDS.2186_CDS or Eggerthella_lenta_11C.CDS.2186)

2. aconitase (half-reaction B, Isocitrate hydro-lyase), EC 4.2.1.3
   cis-Aconitate + Water <-> Isocitrate  (cytosol)
   Genes: unknown gene and (Eggerthella_lenta_11C.CDS.2186 or Eggerthella_lenta_11C.CDS.2186_CDS)

3. isocitrate dehydrogenase NAD irreversible
   Isocitrate + Nicotinamide adenine dinucleotide -> 2-Oxoglutarate + Carbon dioxide + Nicotinamide adenine dinucleotide - reduced  (cytosol)
   Genes: Eggerthella_lenta_11C.CDS.2187_CDS or Eggerthella_lenta_11C.CDS.2187

4. 2-oxoglutarate synthase (rev), EC 1.2.7.3
   Carbon dioxide + Reduced ferredoxin + Succinyl-CoA <-> 2-Oxoglutarate + Coenzyme A + Oxidized ferredoxin + proton  (cytosol)
   Genes: (Eggerthella_lenta_11C.CDS.1085_CDS or Eggerthella_lenta_11C.CDS.1085) or (Eggerthella_lenta_11C.CDS.1087 or Eggerthella_lenta_11C.CDS.1087_CDS) or (Eggerthella_lenta_11C.CDS.1086_CDS or Eggerthella_lenta_11C.CDS.1086) or (Eggerthella_lenta_11C.CDS.1084_CDS or Eggerthella_lenta_11C.CDS.1084)

5. Oxaloacetate synthase, reversible, EC 2.3.3.1, 2.3.3.3, 4.1.3.7
   Citrate + Coenzyme A + proton <-> Acetyl-CoA + Water + Oxaloacetate  (cytosol)
   Genes: (Eggerthella_lenta_11C.CDS.1605_CDS or Eggerthella_lenta_11C.CDS.1605) or (Eggerthella_lenta_11C.CDS.447_CDS or Eggerthella_lenta_11C.CDS.447)

6. Malate Dehydrogenase, EC 1.1.1.299, 1.1.1.37
   L-malate + Nicotinamide adenine dinucleotide <-> proton + Nicotinamide adenine dinucleotide - reduced + Oxaloacetate  (cytosol)
   Genes: (Eggerthella_lenta_11C.CDS.2265_CDS or Eggerthella_lenta_11C.CDS.2265) or (Eggerthella_lenta_11C.CDS.2265 or Eggerthella_lenta_11C.CDS.2265_CDS)

7. ITP oxaloacetate carboxy lyase adding ITP phosphoenolpyruvate forming, irreversible
   ITP(3-) + Oxaloacetate -> Carbon dioxide + IDP(3-) + Phosphoenolpyruvate  (cytosol)
   Genes: Eggerthella_lenta_11C.CDS.293_CDS or Eggerthella_lenta_11C.CDS.293

8. phosphoenolpyruvate carboxykinase, EC 4.1.1.49
   ATP + Oxaloacetate -> ADP + Carbon dioxide + Phosphoenolpyruvate  (cytosol)

9. succinate dehyrdogenase, EC 1.3.99.1
   Flavin adenine dinucleotide reduced + Ubiquinone-8 <-> Flavin adenine dinucleotide oxidized + Ubiquinol-8  (cytosol)
   Genes: (Eggerthella_lenta_11C.CDS.1153 or Eggerthella_lenta_11C.CDS.1153_CDS or Eggerthella_lenta_11C.CDS.1623_CDS or Eggerthella_lenta_11C.CDS.1623) and (Eggerthella_lenta_11C.CDS.1154 or Eggerthella_lenta_11C.CDS.1154_CDS)

10. fumarate reductase, EC 1.3.99.1
   Fumarate + Menaquinol 8 -> Menaquinone 8 + Succinate  (cytosol)
   Genes: (Eggerthella_lenta_11C.CDS.1153_CDS or Eggerthella_lenta_11C.CDS.1153 or Eggerthella_lenta_11C.CDS.1623 or Eggerthella_lenta_11C.CDS.1623_CDS) or ((Eggerthella_lenta_11C.CDS.1867_CDS or Eggerthella_lenta_11C.CDS.2208_CDS or Eggerthella_lenta_11C.CDS.3174_CDS or Eggerthella_lenta_11C.CDS.2629 or Eggerthella_lenta_11C.CDS.2955_CDS or Eggerthella_lenta_11C.CDS.3193_CDS or Eggerthella_lenta_11C.CDS.1583_CDS or Eggerthella_lenta_11C.CDS.2533_CDS or Eggerthella_lenta_11C.CDS.2463_CDS or Eggerthella_lenta_11C.CDS.2497 or Eggerthella_lenta_11C.CDS.2400_CDS or Eggerthella_lenta_11C.CDS.3084_CDS or Eggerthella_lenta_11C.CDS.2208 or Eggerthella_lenta_11C.CDS.163 or Eggerthella_lenta_11C.CDS.2397 or Eggerthella_lenta_11C.CDS.1978 or Eggerthella_lenta_11C.CDS.768 or Eggerthella_lenta_11C.CDS.952_CDS or Eggerthella_lenta_11C.CDS.1446_CDS or Eggerthella_lenta_11C.CDS.2497_CDS or Eggerthella_lenta_11C.CDS.3193 or Eggerthella_lenta_11C.CDS.1339 or Eggerthella_lenta_11C.CDS.2397_CDS or Eggerthella_lenta_11C.CDS.2877_CDS or Eggerthella_lenta_11C.CDS.2063_CDS or Eggerthella_lenta_11C.CDS.2642_CDS or Eggerthella_lenta_11C.CDS.2844_CDS or Eggerthella_lenta_11C.CDS.2877 or Eggerthella_lenta_11C.CDS.2798_CDS or Eggerthella_lenta_11C.CDS.1351_CDS or Eggerthella_lenta_11C.CDS.1940 or Eggerthella_lenta_11C.CDS.3174 or Eggerthella_lenta_11C.CDS.1867 or Eggerthella_lenta_11C.CDS.2400 or Eggerthella_lenta_11C.CDS.2371 or Eggerthella_lenta_11C.CDS.721 or Eggerthella_lenta_11C.CDS.768_CDS or Eggerthella_lenta_11C.CDS.3114 or Eggerthella_lenta_11C.CDS.2844 or Eggerthella_lenta_11C.CDS.3084 or Eggerthella_lenta_11C.CDS.1583 or Eggerthella_lenta_11C.CDS.2794 or Eggerthella_lenta_11C.CDS.1351 or Eggerthella_lenta_11C.CDS.1272_CDS or Eggerthella_lenta_11C.CDS.2033 or Eggerthella_lenta_11C.CDS.1604_CDS or Eggerthella_lenta_11C.CDS.2793_CDS or Eggerthella_lenta_11C.CDS.1978_CDS or Eggerthella_lenta_11C.CDS.163_CDS or Eggerthella_lenta_11C.CDS.2642 or Eggerthella_lenta_11C.CDS.3114_CDS or Eggerthella_lenta_11C.CDS.1961 or Eggerthella_lenta_11C.CDS.2063 or Eggerthella_lenta_11C.CDS.2033_CDS or Eggerthella_lenta_11C.CDS.1272 or Eggerthella_lenta_11C.CDS.2793 or Eggerthella_lenta_11C.CDS.1339_CDS or Eggerthella_lenta_11C.CDS.2955 or Eggerthella_lenta_11C.CDS.721_CDS or Eggerthella_lenta_11C.CDS.1940_CDS or Eggerthella_lenta_11C.CDS.1446 or Eggerthella_lenta_11C.CDS.1604 or Eggerthella_lenta_11C.CDS.2650 or Eggerthella_lenta_11C.CDS.2533 or Eggerthella_lenta_11C.CDS.2463 or Eggerthella_lenta_11C.CDS.952 or Eggerthella_lenta_11C.CDS.2650_CDS or Eggerthella_lenta_11C.CDS.2371_CDS or Eggerthella_lenta_11C.CDS.1961_CDS or Eggerthella_lenta_11C.CDS.2629_CDS or Eggerthella_lenta_11C.CDS.2794_CDS or Eggerthella_lenta_11C.CDS.2798) and unknown genes or ((Eggerthella_lenta_11C.CDS.1153 or Eggerthella_lenta_11C.CDS.1153_CDS or Eggerthella_lenta_11C.CDS.1623 or Eggerthella_lenta_11C.CDS.1623_CDS) and (Eggerthella_lenta_11C.CDS.1154 or Eggerthella_lenta_11C.CDS.1154_CDS))

11. succinate dehydrogenase, EC 1.3.5.2
   Flavin adenine dinucleotide oxidized + Succinate <-> Flavin adenine dinucleotide reduced + Fumarate  (cytosol)
   Genes: (unknown gene and (Eggerthella_lenta_11C.CDS.1153_CDS or Eggerthella_lenta_11C.CDS.1153 or Eggerthella_lenta_11C.CDS.1623_CDS or Eggerthella_lenta_11C.CDS.1623) and (Eggerthella_lenta_11C.CDS.1154 or Eggerthella_lenta_11C.CDS.1154_CDS)) or (Eggerthella_lenta_11C.CDS.2877_CDS or Eggerthella_lenta_11C.CDS.2063_CDS or Eggerthella_lenta_11C.CDS.1339 or Eggerthella_lenta_11C.CDS.2397_CDS or Eggerthella_lenta_11C.CDS.3174 or Eggerthella_lenta_11C.CDS.1867 or Eggerthella_lenta_11C.CDS.2642_CDS or Eggerthella_lenta_11C.CDS.2877 or Eggerthella_lenta_11C.CDS.2844_CDS or Eggerthella_lenta_11C.CDS.2798_CDS or Eggerthella_lenta_11C.CDS.1351_CDS or Eggerthella_lenta_11C.CDS.1940 or Eggerthella_lenta_11C.CDS.2629 or Eggerthella_lenta_11C.CDS.2955_CDS or Eggerthella_lenta_11C.CDS.3193_CDS or Eggerthella_lenta_11C.CDS.1583_CDS or Eggerthella_lenta_11C.CDS.1867_CDS or Eggerthella_lenta_11C.CDS.2208_CDS or Eggerthella_lenta_11C.CDS.3174_CDS or Eggerthella_lenta_11C.CDS.1978 or Eggerthella_lenta_11C.CDS.2397 or Eggerthella_lenta_11C.CDS.768 or Eggerthella_lenta_11C.CDS.952_CDS or Eggerthella_lenta_11C.CDS.1446_CDS or Eggerthella_lenta_11C.CDS.2497_CDS or Eggerthella_lenta_11C.CDS.3193 or Eggerthella_lenta_11C.CDS.2463_CDS or Eggerthella_lenta_11C.CDS.2533_CDS or Eggerthella_lenta_11C.CDS.2497 or Eggerthella_lenta_11C.CDS.2400_CDS or Eggerthella_lenta_11C.CDS.3084_CDS or Eggerthella_lenta_11C.CDS.2208 or Eggerthella_lenta_11C.CDS.163 or Eggerthella_lenta_11C.CDS.2650 or Eggerthella_lenta_11C.CDS.2533 or Eggerthella_lenta_11C.CDS.2463 or Eggerthella_lenta_11C.CDS.2793 or Eggerthella_lenta_11C.CDS.2955 or Eggerthella_lenta_11C.CDS.1339_CDS or Eggerthella_lenta_11C.CDS.721_CDS or Eggerthella_lenta_11C.CDS.1940_CDS or Eggerthella_lenta_11C.CDS.1446 or Eggerthella_lenta_11C.CDS.1604 or Eggerthella_lenta_11C.CDS.2629_CDS or Eggerthella_lenta_11C.CDS.2794_CDS or Eggerthella_lenta_11C.CDS.2798 or Eggerthella_lenta_11C.CDS.952 or Eggerthella_lenta_11C.CDS.2650_CDS or Eggerthella_lenta_11C.CDS.1961_CDS or Eggerthella_lenta_11C.CDS.2371_CDS or Eggerthella_lenta_11C.CDS.3084 or Eggerthella_lenta_11C.CDS.2844 or Eggerthella_lenta_11C.CDS.1583 or Eggerthella_lenta_11C.CDS.2794 or Eggerthella_lenta_11C.CDS.1351 or Eggerthella_lenta_11C.CDS.2033 or Eggerthella_lenta_11C.CDS.1272_CDS or Eggerthella_lenta_11C.CDS.1604_CDS or Eggerthella_lenta_11C.CDS.2371 or Eggerthella_lenta_11C.CDS.2400 or Eggerthella_lenta_11C.CDS.721 or Eggerthella_lenta_11C.CDS.768_CDS or Eggerthella_lenta_11C.CDS.3114 or Eggerthella_lenta_11C.CDS.2793_CDS or Eggerthella_lenta_11C.CDS.1978_CDS or Eggerthella_lenta_11C.CDS.163_CDS or Eggerthella_lenta_11C.CDS.3114_CDS or Eggerthella_lenta_11C.CDS.2642 or Eggerthella_lenta_11C.CDS.1272 or Eggerthella_lenta_11C.CDS.1961 or Eggerthella_lenta_11C.CDS.2063 or Eggerthella_lenta_11C.CDS.2033_CDS)

12. fumarate reductase, EC 1.3.99.1
   2-Demethylmenaquinol 8 + Fumarate -> 2-Demethylmenaquinone 8 + Succinate  (cytosol)
   Genes: (Eggerthella_lenta_11C.CDS.1623_CDS or Eggerthella_lenta_11C.CDS.1623 or Eggerthella_lenta_11C.CDS.1153_CDS or Eggerthella_lenta_11C.CDS.1153) or unknown genes and (Eggerthella_lenta_11C.CDS.3193_CDS or Eggerthella_lenta_11C.CDS.2955_CDS or Eggerthella_lenta_11C.CDS.2629 or Eggerthella_lenta_11C.CDS.1583_CDS or Eggerthella_lenta_11C.CDS.2208_CDS or Eggerthella_lenta_11C.CDS.1867_CDS or Eggerthella_lenta_11C.CDS.3174_CDS or Eggerthella_lenta_11C.CDS.1446_CDS or Eggerthella_lenta_11C.CDS.952_CDS or Eggerthella_lenta_11C.CDS.768 or Eggerthella_lenta_11C.CDS.1978 or Eggerthella_lenta_11C.CDS.2397 or Eggerthella_lenta_11C.CDS.2497_CDS or Eggerthella_lenta_11C.CDS.3193 or Eggerthella_lenta_11C.CDS.2400_CDS or Eggerthella_lenta_11C.CDS.2497 or Eggerthella_lenta_11C.CDS.2463_CDS or Eggerthella_lenta_11C.CDS.2533_CDS or Eggerthella_lenta_11C.CDS.2208 or Eggerthella_lenta_11C.CDS.163 or Eggerthella_lenta_11C.CDS.3084_CDS or Eggerthella_lenta_11C.CDS.2877_CDS or Eggerthella_lenta_11C.CDS.2063_CDS or Eggerthella_lenta_11C.CDS.1339 or Eggerthella_lenta_11C.CDS.2397_CDS or Eggerthella_lenta_11C.CDS.1867 or Eggerthella_lenta_11C.CDS.3174 or Eggerthella_lenta_11C.CDS.2844_CDS or Eggerthella_lenta_11C.CDS.2877 or Eggerthella_lenta_11C.CDS.2798_CDS or Eggerthella_lenta_11C.CDS.2642_CDS or Eggerthella_lenta_11C.CDS.1940 or Eggerthella_lenta_11C.CDS.1351_CDS or Eggerthella_lenta_11C.CDS.1351 or Eggerthella_lenta_11C.CDS.2033 or Eggerthella_lenta_11C.CDS.1272_CDS or Eggerthella_lenta_11C.CDS.1583 or Eggerthella_lenta_11C.CDS.2794 or Eggerthella_lenta_11C.CDS.3084 or Eggerthella_lenta_11C.CDS.2844 or Eggerthella_lenta_11C.CDS.1604_CDS or Eggerthella_lenta_11C.CDS.721 or Eggerthella_lenta_11C.CDS.2371 or Eggerthella_lenta_11C.CDS.2400 or Eggerthella_lenta_11C.CDS.3114 or Eggerthella_lenta_11C.CDS.768_CDS or Eggerthella_lenta_11C.CDS.2642 or Eggerthella_lenta_11C.CDS.3114_CDS or Eggerthella_lenta_11C.CDS.163_CDS or Eggerthella_lenta_11C.CDS.1978_CDS or Eggerthella_lenta_11C.CDS.2793_CDS or Eggerthella_lenta_11C.CDS.1961 or Eggerthella_lenta_11C.CDS.2063 or Eggerthella_lenta_11C.CDS.1272 or Eggerthella_lenta_11C.CDS.2033_CDS or Eggerthella_lenta_11C.CDS.2533 or Eggerthella_lenta_11C.CDS.2463 or Eggerthella_lenta_11C.CDS.2650 or Eggerthella_lenta_11C.CDS.721_CDS or Eggerthella_lenta_11C.CDS.2955 or Eggerthella_lenta_11C.CDS.1339_CDS or Eggerthella_lenta_11C.CDS.2793 or Eggerthella_lenta_11C.CDS.1604 or Eggerthella_lenta_11C.CDS.1446 or Eggerthella_lenta_11C.CDS.1940_CDS or Eggerthella_lenta_11C.CDS.2794_CDS or Eggerthella_lenta_11C.CDS.2629_CDS or Eggerthella_lenta_11C.CDS.2798 or Eggerthella_lenta_11C.CDS.952 or Eggerthella_lenta_11C.CDS.2371_CDS or Eggerthella_lenta_11C.CDS.1961_CDS or Eggerthella_lenta_11C.CDS.2650_CDS)) or ((Eggerthella_lenta_11C.CDS.1153 or Eggerthella_lenta_11C.CDS.1153_CDS or Eggerthella_lenta_11C.CDS.1623 or Eggerthella_lenta_11C.CDS.1623_CDS) and (Eggerthella_lenta_11C.CDS.1154 or Eggerthella_lenta_11C.CDS.1154_CDS))

13. succinate dehydrogenase (irreversible), EC 1.3.5.2
   Ubiquinone-8 + Succinate -> Fumarate + Ubiquinol-8  (cytosol)
   Genes: (Eggerthella_lenta_11C.CDS.1153 or Eggerthella_lenta_11C.CDS.1153_CDS or Eggerthella_lenta_11C.CDS.1623 or Eggerthella_lenta_11C.CDS.1623_CDS) or (unknown gene and (Eggerthella_lenta_11C.CDS.2533_CDS or Eggerthella_lenta_11C.CDS.2463_CDS or Eggerthella_lenta_11C.CDS.2400_CDS or Eggerthella_lenta_11C.CDS.2497 or Eggerthella_lenta_11C.CDS.3084_CDS or Eggerthella_lenta_11C.CDS.163 or Eggerthella_lenta_11C.CDS.2208 or Eggerthella_lenta_11C.CDS.768 or Eggerthella_lenta_11C.CDS.2397 or Eggerthella_lenta_11C.CDS.1978 or Eggerthella_lenta_11C.CDS.1446_CDS or Eggerthella_lenta_11C.CDS.952_CDS or Eggerthella_lenta_11C.CDS.3193 or Eggerthella_lenta_11C.CDS.2497_CDS or Eggerthella_lenta_11C.CDS.2208_CDS or Eggerthella_lenta_11C.CDS.1867_CDS or Eggerthella_lenta_11C.CDS.3174_CDS or Eggerthella_lenta_11C.CDS.2629 or Eggerthella_lenta_11C.CDS.3193_CDS or Eggerthella_lenta_11C.CDS.2955_CDS or Eggerthella_lenta_11C.CDS.1583_CDS or Eggerthella_lenta_11C.CDS.2642_CDS or Eggerthella_lenta_11C.CDS.2877 or Eggerthella_lenta_11C.CDS.2844_CDS or Eggerthella_lenta_11C.CDS.2798_CDS or Eggerthella_lenta_11C.CDS.1351_CDS or Eggerthella_lenta_11C.CDS.1940 or Eggerthella_lenta_11C.CDS.3174 or Eggerthella_lenta_11C.CDS.1867 or Eggerthella_lenta_11C.CDS.1339 or Eggerthella_lenta_11C.CDS.2397_CDS or Eggerthella_lenta_11C.CDS.2877_CDS or Eggerthella_lenta_11C.CDS.2063_CDS or Eggerthella_lenta_11C.CDS.2793_CDS or Eggerthella_lenta_11C.CDS.2642 or Eggerthella_lenta_11C.CDS.3114_CDS or Eggerthella_lenta_11C.CDS.1978_CDS or Eggerthella_lenta_11C.CDS.163_CDS or Eggerthella_lenta_11C.CDS.2063 or Eggerthella_lenta_11C.CDS.1961 or Eggerthella_lenta_11C.CDS.1272 or Eggerthella_lenta_11C.CDS.2033_CDS or Eggerthella_lenta_11C.CDS.2371 or Eggerthella_lenta_11C.CDS.2400 or Eggerthella_lenta_11C.CDS.721 or Eggerthella_lenta_11C.CDS.3114 or Eggerthella_lenta_11C.CDS.768_CDS or Eggerthella_lenta_11C.CDS.2794 or Eggerthella_lenta_11C.CDS.1583 or Eggerthella_lenta_11C.CDS.3084 or Eggerthella_lenta_11C.CDS.2844 or Eggerthella_lenta_11C.CDS.1351 or Eggerthella_lenta_11C.CDS.2033 or Eggerthella_lenta_11C.CDS.1272_CDS or Eggerthella_lenta_11C.CDS.1604_CDS or Eggerthella_lenta_11C.CDS.952 or Eggerthella_lenta_11C.CDS.2650_CDS or Eggerthella_lenta_11C.CDS.1961_CDS or Eggerthella_lenta_11C.CDS.2371_CDS or Eggerthella_lenta_11C.CDS.2629_CDS or Eggerthella_lenta_11C.CDS.2794_CDS or Eggerthella_lenta_11C.CDS.2798 or Eggerthella_lenta_11C.CDS.2955 or Eggerthella_lenta_11C.CDS.1339_CDS or Eggerthella_lenta_11C.CDS.2793 or Eggerthella_lenta_11C.CDS.721_CDS or Eggerthella_lenta_11C.CDS.1446 or Eggerthella_lenta_11C.CDS.1940_CDS or Eggerthella_lenta_11C.CDS.1604 or Eggerthella_lenta_11C.CDS.2650 or Eggerthella_lenta_11C.CDS.2463 or Eggerthella_lenta_11C.CDS.2533) and unknown genes or ((Eggerthella_lenta_11C.CDS.1623 or Eggerthella_lenta_11C.CDS.1623_CDS or Eggerthella_lenta_11C.CDS.1153 or Eggerthella_lenta_11C.CDS.1153_CDS) and (Eggerthella_lenta_11C.CDS.1154 or Eggerthella_lenta_11C.CDS.1154_CDS))

14. fumarate reductase, EC 1.3.99.1
   Fumarate + Ubiquinol-8 -> Ubiquinone-8 + Succinate  (cytosol)

15. Fumarase, EC 4.2.1.2
   Fumarate + Water <-> L-malate  (cytosol)
   Genes: (Eggerthella_lenta_11C.CDS.2260 or Eggerthella_lenta_11C.CDS.2260_CDS) or (Eggerthella_lenta_11C.CDS.2261_CDS or Eggerthella_lenta_11C.CDS.2261)

Genes: Eggerthella_lenta_11C.CDS.2186_CDS, Eggerthella_lenta_11C.CDS.2186, Eggerthella_lenta_11C.CDS.1153_CDS, Eggerthella_lenta_11C.CDS.1153, Eggerthella_lenta_11C.CDS.1623, Eggerthella_lenta_11C.CDS.1623_CDS, Eggerthella_lenta_11C.CDS.1867_CDS, Eggerthella_lenta_11C.CDS.2208_CDS, Eggerthella_lenta_11C.CDS.3174_CDS, Eggerthella_lenta_11C.CDS.2629, Eggerthella_lenta_11C.CDS.2955_CDS, Eggerthella_lenta_11C.CDS.3193_CDS, Eggerthella_lenta_11C.CDS.1583_CDS, Eggerthella_lenta_11C.CDS.2533_CDS, Eggerthella_lenta_11C.CDS.2463_CDS, Eggerthella_lenta_11C.CDS.2497, Eggerthella_lenta_11C.CDS.2400_CDS, Eggerthella_lenta_11C.CDS.3084_CDS, Eggerthella_lenta_11C.CDS.2208, Eggerthella_lenta_11C.CDS.163, Eggerthella_lenta_11C.CDS.2397, Eggerthella_lenta_11C.CDS.1978, Eggerthella_lenta_11C.CDS.768, Eggerthella_lenta_11C.CDS.952_CDS, Eggerthella_lenta_11C.CDS.1446_CDS, Eggerthella_lenta_11C.CDS.2497_CDS, Eggerthella_lenta_11C.CDS.3193, Eggerthella_lenta_11C.CDS.1339, Eggerthella_lenta_11C.CDS.2397_CDS, Eggerthella_lenta_11C.CDS.2877_CDS, Eggerthella_lenta_11C.CDS.2063_CDS, Eggerthella_lenta_11C.CDS.2642_CDS, Eggerthella_lenta_11C.CDS.2844_CDS, Eggerthella_lenta_11C.CDS.2877, Eggerthella_lenta_11C.CDS.2798_CDS, Eggerthella_lenta_11C.CDS.1351_CDS, Eggerthella_lenta_11C.CDS.1940, Eggerthella_lenta_11C.CDS.3174, Eggerthella_lenta_11C.CDS.1867, Eggerthella_lenta_11C.CDS.2400, Eggerthella_lenta_11C.CDS.2371, Eggerthella_lenta_11C.CDS.721, Eggerthella_lenta_11C.CDS.768_CDS, Eggerthella_lenta_11C.CDS.3114, Eggerthella_lenta_11C.CDS.2844, Eggerthella_lenta_11C.CDS.3084, Eggerthella_lenta_11C.CDS.1583, Eggerthella_lenta_11C.CDS.2794, Eggerthella_lenta_11C.CDS.1351, Eggerthella_lenta_11C.CDS.1272_CDS, Eggerthella_lenta_11C.CDS.2033, Eggerthella_lenta_11C.CDS.1604_CDS, Eggerthella_lenta_11C.CDS.2793_CDS, Eggerthella_lenta_11C.CDS.1978_CDS, Eggerthella_lenta_11C.CDS.163_CDS, Eggerthella_lenta_11C.CDS.2642, Eggerthella_lenta_11C.CDS.3114_CDS, Eggerthella_lenta_11C.CDS.1961, Eggerthella_lenta_11C.CDS.2063, Eggerthella_lenta_11C.CDS.2033_CDS, Eggerthella_lenta_11C.CDS.1272, Eggerthella_lenta_11C.CDS.2793, Eggerthella_lenta_11C.CDS.1339_CDS, Eggerthella_lenta_11C.CDS.2955, Eggerthella_lenta_11C.CDS.721_CDS, Eggerthella_lenta_11C.CDS.1940_CDS, Eggerthella_lenta_11C.CDS.1446, Eggerthella_lenta_11C.CDS.1604, Eggerthella_lenta_11C.CDS.2650, Eggerthella_lenta_11C.CDS.2533, Eggerthella_lenta_11C.CDS.2463, Eggerthella_lenta_11C.CDS.952, Eggerthella_lenta_11C.CDS.2650_CDS, Eggerthella_lenta_11C.CDS.2371_CDS, Eggerthella_lenta_11C.CDS.1961_CDS, Eggerthella_lenta_11C.CDS.2629_CDS, Eggerthella_lenta_11C.CDS.2794_CDS, Eggerthella_lenta_11C.CDS.2798, Eggerthella_lenta_11C.CDS.1154, Eggerthella_lenta_11C.CDS.1154_CDS, Eggerthella_lenta_11C.CDS.2260, Eggerthella_lenta_11C.CDS.2260_CDS, Eggerthella_lenta_11C.CDS.2261_CDS, Eggerthella_lenta_11C.CDS.2261, Eggerthella_lenta_11C.CDS.2187_CDS, Eggerthella_lenta_11C.CDS.2187, Eggerthella_lenta_11C.CDS.2265_CDS, Eggerthella_lenta_11C.CDS.2265, Eggerthella_lenta_11C.CDS.293_CDS, Eggerthella_lenta_11C.CDS.293, Eggerthella_lenta_11C.CDS.1605_CDS, Eggerthella_lenta_11C.CDS.1605, Eggerthella_lenta_11C.CDS.447_CDS, Eggerthella_lenta_11C.CDS.447, Eggerthella_lenta_11C.CDS.1085_CDS, Eggerthella_lenta_11C.CDS.1085, Eggerthella_lenta_11C.CDS.1087, Eggerthella_lenta_11C.CDS.1087_CDS, Eggerthella_lenta_11C.CDS.1086_CDS, Eggerthella_lenta_11C.CDS.1086, Eggerthella_lenta_11C.CDS.1084_CDS, Eggerthella_lenta_11C.CDS.1084